Peroxisomal fatty acid beta-oxidation in Cytospora chrysosperma

Class: Lipid metabolism. Proteins placed by automatic annotation (unreviewed entries).

Member: acyl-CoA oxidase (EC 1.3.3.6). Genes: VSDG_02365 (A0A423WFL9)
  a 2,3-saturated acyl-CoA + O2 = a (2E)-enoyl-CoA + H2O2 [RHEA:38959]
